AGORA2 Lachnospiraceae nov ERR1203952: Reactions with no subsystem
Organism: Lachnospiraceae nov ERR1203952
1 reaction.

- 0.0030965 10-Formyltetrahydrofolate + 0.0030965 2-Demethylmenaquinone 8 + 0.0030965 5-Methyltetrahydrofolate + 0.0030965 acyl carrier protein + 0.025011 Peptidoglycan polymer (n subunits) + 0.0030965 Adenosylcobalamin + 0.42793 L-alanine + 0.0030965 S-Adenosyl-L-methionine + 0.2467 L-arginine + 0.20083 L-asparagine + 0.20083 L-aspartate + 40.1102 ATP + 0.0030965 calcium(2+) + 0.0030965 Chloride + 0.010648 cardiolipin (tetraoctadecanoyl, n-C18:0) + 0.010648 cardiolipin (14-methyl-hexadecanoyl, anteiso-C17) + 0.010648 cardiolipin (15-methyl-hexadecanoyl, iso-C17) + 0.0030965 CoA + 0.0030965 Co2+ + 0.084104 CTP + 0.0030965 Cu2+ + 0.076147 L-cysteine + 0.016724 dATP + 0.015318 dCTP + 0.015318 dGTP + DNA replication + 0.016724 dTTP + 0.0030965 FAD + 0.0030965 Fe2+ + 0.0030965 Fe3+ + 0.21909 L-glutamine + 0.21909 L-glutamate + 0.50987 Glycine + 0.001806 glycerol teichoic acid (n=45), linked, unsubstituted + 0.001806 glycerol teichoic acid (n=45), linked, D-ala substituted + 0.001806 glycerol teichoic acid (n=45), linked, glucose substituted + 0.0030965 Reduced glutathione + 0.13541 GTP + 35.5403 H2O + 0.079264 L-histidine + 0.2418 L-isoleucine + 0.0030965 potassium + 0.37539 L-leucine + 0.28544 L-lysine + 0.1278 L-methionine + 0.0030965 magnesium + 0.0030965 Mn2+ + 0.0030965 Menaquinone 8 + 0.0030965 NAD+ + 0.0030965 NADP+ + 0.010648 phosphatidylethanolamine (dioctadecanoyl, n-C18:0) + 0.010648 Phosphatidylethanolamine (14-methyl-hexadecanoyl, anteiso-C17) + 0.010648 Phosphatidylethanolamine (15-methyl-hexadecanoyl, iso-C17) + 0.010648 Phosphatidylglycerol (dioctadecanoyl, n-C18:0) + 0.010648 Phosphatidylglycerol (14-methyl-hexadecanoyl, anteiso-C17) + 0.010648 Phosphatidylglycerol (15-methyl-hexadecanoyl, iso-C17) + 0.15452 L-phenylalanine + 0.0030965 Protoheme + 0.18435 L-proline + Protein biosynthesis + 0.0030965 Putrescine + 0.0030965 Pyridoxal 5-phosphate + 0.0030965 Ubiquinone-8 + 0.0030965 Riboflavin + RNA transcription + 0.17946 L-serine + 0.0030965 Siroheme + 0.0030965 sulfate + 0.0030965 Spermidine + 0.001885 minor teichoic acid (acetylgalactosamine glucose phosphate, n=30) + 0.0030965 5,6,7,8-Tetrahydrofolate + 0.0030965 Thiamine diphosphate + 0.21107 L-threonine + 0.047202 L-tryptophan + 0.12068 L-tyrosine + 0.025011 Undecaprenyl diphosphate + 0.090832 UTP + 0.35223 L-valine + 0.0030965 Zinc -> 0.025011 Peptidoglycan polymer (n-1 subunits) + 40 ADP + 0.0030965 apoprotein + Produced biomass + 0.0030965 Cobinamide + 0.0030965 5,6-Dimethylbenzimidazole + 40 H+ + 39.9969 phosphate + 0.4846 Diphosphate in the cytoplasm. bio1, no gene assigned.